Organism: Capsicum annuum
Source: MapMan bin assignment (PLAZA 5.0)

Genes assigned to this bin (1):
- CAN.G1.66

MapMan bin: RNA biosynthesis > RNA polymerase II-dependent transcription > RNA polymerase-II assembly and nuclear import > assembly factor (RPAP3)
Identifier: 15.3.1.1
Parent bin: RNA biosynthesis > RNA polymerase II-dependent transcription > RNA polymerase-II assembly and nuclear import
